Riboflavin biosynthesis in Aliiroseovarius sediminilitoris

Class: Cofactor biosynthesis. Proteins placed by automatic annotation (unreviewed entries).

Sub-pathway: 2-hydroxy-3-oxobutyl phosphate from D-ribulose 5-phosphate
Step 1 of 1: 3,4-dihydroxy-2-butanone-4-phosphate synthase (EC 4.1.99.12). Genes: ribB (SAMN05444851_1485, A0A1I0PB04)
  D-ribulose 5-phosphate = (2S)-2-hydroxy-3-oxobutyl phosphate + formate + H(+) [RHEA:18457]

Sub-pathway: 5-amino-6-(D-ribitylamino)uracil from GTP
Step 1 of 4: GTP cyclohydrolase II (EC 3.5.4.25). Genes: ribA (SAMN05444851_0200, A0A1I0MNJ4)
  GTP + 4 H2O = 2,5-diamino-6-hydroxy-4-(5-phosphoribosylamino)-pyrimidine + formate + 2 phosphate + 3 H(+) [RHEA:23704]
Step 2 of 4: diaminohydroxyphosphoribosylaminopyrimidine deaminase (EC 3.5.4.26); 5-amino-6-(5-phosphoribosylamino)uracil reductase (EC 1.1.1.193). Genes: SAMN05444851_1478 (A0A1I0PAF8)
  2,5-diamino-6-hydroxy-4-(5-phosphoribosylamino)-pyrimidine + H2O + H(+) = 5-amino-6-(5-phospho-D-ribosylamino)uracil + NH4(+) [RHEA:21868]
  5-amino-6-(5-phospho-D-ribitylamino)uracil + NADP(+) = 5-amino-6-(5-phospho-D-ribosylamino)uracil + NADPH + H(+) [RHEA:17845]

Sub-pathway: riboflavin from 2-hydroxy-3-oxobutyl phosphate and 5-amino-6-(D-ribitylamino)uracil
Step 1 of 2: 6,7-dimethyl-8-ribityllumazine synthase (EC 2.5.1.78). Genes: ribH (SAMN05444851_1486, A0A1I0PAR4)
  (2S)-2-hydroxy-3-oxobutyl phosphate + 5-amino-6-(D-ribitylamino)uracil = 6,7-dimethyl-8-(1-D-ribityl)lumazine + phosphate + 2 H2O + H(+) [RHEA:26152]
